One subsystem of EMBL GEMs Magnetococcus marinus MC 1, a genome-scale metabolic model of Magnetococcus marinus MC 1: 3 reactions and 2 genes.
The model file names no subsystems; reactions are grouped by the subsystem or pathway that their identifiers have in BiGG, VMH, KEGG or MetaCyc, so a group may be only a fragment of its pathway.

1. HSDx, EC 1.1.1.3
   L-Homoserine + NAD+ <-> L-Aspartate 4-semialdehyde + H+ + NADH  (cytosol)
   Genes: WP_011713412.1

2. L-allo-Threonine Aldolase, EC 4.1.2.5
   L-Allo-threonine -> Acetaldehyde + Glycine  (cytosol)
   Genes: WP_011711869.1

3. Threonine aldolase, EC 4.1.2.5
   L-Threonine -> Acetaldehyde + Glycine  (cytosol)
   Genes: WP_011711869.1

Genes: WP_011713412.1, WP_011711869.1

Subsystem: Glycine, serine, alanine, and threonine metabolism